Sulfur metabolism in Pteruthius melanotis

Class: Energy metabolism. Proteins placed by automatic annotation (unreviewed entries).

Member: sulfite oxidase (EC 1.8.3.1). Genes: Suox (PTEMEL_R14938, A0A852N8V4)
  sulfite + O2 + H2O = sulfate + H2O2 [RHEA:24600]
